Arachidonic acid metabolism - Ochotona curzoniae (black-lipped pika)
KEGG pathway ocz00590
Organism: Ochotona curzoniae (black-lipped pika) (Eukaryotes > Animals > Mammals > Lagomorpha)
Projected from a reference pathway through KEGG orthologs, so not all of it need apply to this organism.
Class: Metabolism > Lipid metabolism

Reactions
* Phosphatidylcholine <=> Arachidonate. Phosphatidylcholine + H2O <=> 1-Acyl-sn-glycero-3-phosphocholine + Arachidonate (R01317, EC 3.1.1.4). Catalysed by secretory phospholipase A2: PLA2G12A (121147364), PLA2G10 (121151876), PLA2G12B (121153505), 121161323, 121161324, PLA2G2E (121161385), 121161386, PLA2G5 (121161387), PLA2G2F (121161388), PLA2G2C (121161389), PLA2G2D (121161390), PLA2G3 (121171877), PLA2G1B (121172092); phospholipase B1, membrane-associated: PLB1 (121164620), 121166264; cytosolic phospholipase A2: PLA2G4D (121148387), 121148749, PLA2G4E (121149165), PLA2G4F (121149205), PLA2G4C (121154837), PLA2G4A (121159915), 121168189, 121168193, 121168201, 121168202; calcium-independent phospholipase A2: PLA2G6 (121160307); HRAS-like suppressor 3: 121150109, 121150305.
* Arachidonate => Prostaglandin G2. Arachidonate + 2 Oxygen <=> Prostaglandin G2 (R01590, EC 1.14.99.1). Catalysed by prostaglandin-endoperoxide synthase 1: PTGS1 (121145098); prostaglandin-endoperoxide synthase 2: PTGS2 (121159914).
* Prostaglandin G2 => Prostaglandin H2. Prostaglandin H2 + Acceptor + H2O <=> Prostaglandin G2 + Reduced acceptor (R00073, EC 1.14.99.1). Catalysed by prostaglandin-endoperoxide synthase 1: PTGS1; prostaglandin-endoperoxide synthase 2: PTGS2.
* Prostaglandin F2alpha => 15-Keto-prostaglandin F2alpha. Prostaglandin F2alpha + NAD+ <=> 15-Keto-prostaglandin F2alpha + NADH + H+ (R02683, EC 1.1.1.141). Catalysed by 15-hydroxyprostaglandin dehydrogenase (NAD): HPGD (121146649).
* Prostaglandin H2 <=> Prostaglandin E2 (R02265, EC 5.3.99.3). Catalysed by cytosolic prostaglandin-E synthase: PTGES3 (121158591).
* Prostaglandin E2 => (5Z,13E)-11alpha-Hydroxy-9,15-dioxoprost-5,13-dienoate. Prostaglandin E2 + NAD+ <=> (5Z,13E)-11alpha-Hydroxy-9,15-dioxoprost-5,13-dienoate + NADH + H+ (R02580, EC 1.1.1.141). Catalysed by 15-hydroxyprostaglandin dehydrogenase (NAD): HPGD.
* (5Z,13E)-11alpha-Hydroxy-9,15-dioxoprost-5,13-dienoate => (5Z)-11alpha-Hydroxy-9,15-dioxoprostanoate. (5Z)-11alpha-Hydroxy-9,15-dioxoprostanoate + NAD+ <=> (5Z,13E)-11alpha-Hydroxy-9,15-dioxoprost-5,13-dienoate + NADH + H+ (R04556, EC 1.3.1.48). Catalysed by prostaglandin reductase 3: PTGR3 (121159734); prostaglandin reductase 1: PTGR1 (121144701), 121172506; prostaglandin reductase 2: PTGR2 (121152981).
* (5Z,13E)-11alpha-Hydroxy-9,15-dioxoprost-5,13-dienoate => (5Z)-11alpha-Hydroxy-9,15-dioxoprostanoate. (5Z)-11alpha-Hydroxy-9,15-dioxoprostanoate + NADP+ <=> (5Z,13E)-11alpha-Hydroxy-9,15-dioxoprost-5,13-dienoate + NADPH + H+ (R04557, EC 1.3.1.48). Catalysed by prostaglandin reductase 3: PTGR3; prostaglandin reductase 1: PTGR1, 121172506; prostaglandin reductase 2: PTGR2.
* Prostaglandin E2 => Prostaglandin F2alpha. Prostaglandin F2alpha + NADP+ <=> Prostaglandin E2 + NADPH + H+ (R02581, EC 1.1.1.184). Catalysed by carbonyl reductase 2: 121162603; carbonyl reductase 3: CBR3 (121156821).
* Prostaglandin H2 <=> Prostaglandin D2 (R02266, EC 5.3.99.2). Catalysed by prostaglandin-H2 D-isomerase: PTGDS (121144708); prostaglandin-H2 D-isomerase / glutathione transferase: HPGDS (121147481), 121166315.
* Prostaglandin D2 => 11-epi-Prostaglandin F2alpha. 11-epi-Prostaglandin F2alpha + NADP+ <=> Prostaglandin D2 + H+ + NADPH (R02799, EC 1.1.1.188). Catalysed by aldo-keto reductase family 1 member C3: 121148053.
* Prostaglandin H2 <=> Prostaglandin I2 (R02267, EC 5.3.99.4). Catalysed by prostacyclin synthase: PTGIS (121157067).
* Prostaglandin H2 <=> Thromboxane A2 (R02268, EC 5.3.99.5). Catalysed by thromboxane-A synthase: TBXAS1 (121170916).
* Prostaglandin H2 => Prostaglandin F2alpha. Thioredoxin + Prostaglandin H2 <=> Thioredoxin disulfide + Prostaglandin F2alpha (R09506, EC 1.11.1.20). Catalysed by prostamide/prostaglandin F2alpha synthase: PRXL2B (121161343).
* Arachidonate => 15(S)-HPETE. Arachidonate + Oxygen <=> 15(S)-HPETE (R01593, EC 1.13.11.33). Catalysed by arachidonate 15-lipoxygenase: ALOX15 (121170009); arachidonate 15-lipoxygenase (second type) / 8-lipoxygenase (S-type): ALOX15B (121170021).
* Arachidonate => 5(S)-HPETE. Arachidonate + Oxygen <=> 5(S)-HPETE (R01595, EC 1.13.11.34). Catalysed by arachidonate 5-lipoxygenase: ALOX5 (121149862).
* 5(S)-HPETE => Leukotriene A4. 5(S)-HPETE <=> Leukotriene A4 + H2O (R03058, EC 1.13.11.34). Catalysed by arachidonate 5-lipoxygenase: ALOX5.
* Leukotriene A4 => Leukotriene B4. Leukotriene A4 + H2O <=> Leukotriene B4 (R03057, EC 3.3.2.6). Catalysed by leukotriene-A4 hydrolase: LTA4H (121156692).
* Leukotriene B4 => 12-Keto-leukotriene B4. Leukotriene B4 + NAD+ <=> 12-Keto-leukotriene B4 + H+ + NADH (R03863, EC 1.3.1.48). Catalysed by prostaglandin reductase 3: PTGR3; prostaglandin reductase 1: PTGR1, 121172506; prostaglandin reductase 2: PTGR2.
* Leukotriene B4 => 12-Keto-leukotriene B4. Leukotriene B4 + NADP+ <=> 12-Keto-leukotriene B4 + H+ + NADPH (R03864, EC 1.3.1.48). Catalysed by prostaglandin reductase 3: PTGR3; prostaglandin reductase 1: PTGR1, 121172506; prostaglandin reductase 2: PTGR2.
* Leukotriene A4 => Leukotriene C4. Leukotriene A4 + Glutathione <=> Leukotriene C4 (R03059, EC 4.4.1.20). Catalysed by leukotriene-C4 synthase: 121166450.
* Leukotriene C4 => Leukotriene D4. Leukotriene C4 + H2O <=> Leukotriene D4 + L-Glutamate (R09875, EC 3.4.19.14). Catalysed by gamma-glutamyltranspeptidase / glutathione hydrolase / leukotriene-C4 hydrolase: GGT5 (121171995), 121172075.
* 12(S)-HPETE <=> Hepoxilin A3 (R07039, EC 5.4.4.7). Catalysed by hydroperoxy icosatetraenoate dehydratase/isomerase: ALOXE3 (121169832).
* 12(S)-HPETE <=> Hepoxilin B3 (R07040, EC 5.4.4.7). Catalysed by hydroperoxy icosatetraenoate dehydratase/isomerase: ALOXE3.
* 12(S)-HPETE => 12-OxoETE. 12(S)-HPETE <=> 12-OxoETE + H2O (R13045, EC 4.2.1.152). Catalysed by hydroperoxy icosatetraenoate dehydratase/isomerase: ALOXE3.
* Arachidonate => 12(R)-HPETE. Arachidonate + Oxygen <=> 12(R)-HPETE (R07038, EC 1.13.11.-). Catalysed by arachidonate 12-lipoxygenase (R-type): ALOX12B (121169942).
* 12(R)-HPETE => 12-OxoETE. 12(R)-HPETE <=> 12-OxoETE + H2O (R13044, EC 4.2.1.152). Catalysed by hydroperoxy icosatetraenoate dehydratase/isomerase: ALOXE3.
* Arachidonate => 20-HETE. Arachidonate + [Reduced NADPH---hemoprotein reductase] + Oxygen <=> 20-HETE + [Oxidized NADPH---hemoprotein reductase] + H2O (R07041, EC 1.14.14.80). Catalysed by long-chain fatty acid omega-monooxygenase: 121147358.
* Arachidonate => 19(S)-HETE. Arachidonate + [Reduced NADPH---hemoprotein reductase] + Oxygen <=> 19(S)-HETE + [Oxidized NADPH---hemoprotein reductase] + H2O (R07046, EC 1.14.14.80, 1.14.14.-). Catalysed by cytochrome P450 family 2 subfamily E1: 121163927; long-chain fatty acid omega-monooxygenase: 121147358.
* 14,15-EET => 14,15-DHET. 14,15-EET + H2O <=> 14,15-DHET (R07108, EC 3.3.2.10). Catalysed by soluble epoxide hydrolase / lipid-phosphate phosphatase: EPHX2 (121146521).
* 11,12-EET => 11,12-DHET. 11,12-EET + H2O <=> 11,12-DHET (R07109, EC 3.3.2.10). Catalysed by soluble epoxide hydrolase / lipid-phosphate phosphatase: EPHX2.
* 8,9-EET => 8,9-DHET. 8,9-EET + H2O <=> 8,9-DHET (R07110, EC 3.3.2.10). Catalysed by soluble epoxide hydrolase / lipid-phosphate phosphatase: EPHX2.
* 5,6-EET => 5,6-DHET. 5,6-EET + H2O <=> 5,6-DHET (R07111, EC 3.3.2.10). Catalysed by soluble epoxide hydrolase / lipid-phosphate phosphatase: EPHX2.
* Arachidonate => 8(S)-HPETE. Arachidonate + Oxygen <=> 8(S)-HPETE (R07053, EC 1.13.11.-). Catalysed by arachidonate 15-lipoxygenase (second type) / 8-lipoxygenase (S-type): ALOX15B.
